# Biotin metabolism - Rhodovulum sp. P5
KEGG pathway rhc00780
Organism: Rhodovulum sp. P5 (Prokaryotes > Bacteria > Alphaproteobacteria > Rhodovulum)
Projected from a reference pathway through KEGG orthologs, so not all of it need apply to this organism.
Class: Metabolism > Metabolism of cofactors and vitamins

Biotin (vitamin H or vitamin B7) is the essential cofactor of biotin-dependent carboxylases, such as pyruvate carboxylase and acetyl-CoA carboxylase. Mammals cannot synthesize biotin, while in bacteria, fungi, and plants it is synthesized from pimelate thioester through different pathways. In E. coli and many organisms, pimelate thioester is derived from malonyl-ACP. The pathway starts with the methylation to malonyl-ACP methyl ester, followed by the fatty acid chain elongation cycle to form pimeloyl-ACP methyl ester, which is then demethylated to form pimeloyl-ACP. Pimeloyl-ACP is converted to biotin through the final four steps in the biotin bicyclic ring assembly, which are conserved among biotin-producing organisms. In B. subtilis, biotin is derived from pimeloyl-ACP formed by oxidative cleavage of long-chain acyl-ACPs. Some bacteria synthesize biotin from pimeloyl-CoA derived from pimelate. Biotin is covalently attached to biotin-dependent carboxylase by biotin protein ligase, also known as holocarboxylase synthase in mammals, to form an active holocarboxylase. After degradation of the biotinylated carboxylase into biocytin, it is further degraded by biotinidase to release free biotin, which is recycled in holocarboxylase synthesis. Biotin is catabolized by beta-oxidation of the valeric acid side chain or oxidation of sulfur in the heterocyclic ring.

## Pimeloyl-ACP biosynthesis, BioC-BioH pathway, malonyl-ACP => pimeloyl-ACP (module M00572, partly present)
1) Malonyl-[acyl-carrier protein] => Malonyl-[acp] methyl ester. Reaction R09543. No gene is listed for this step.
2) Malonyl-[acp] methyl ester => 3-Ketoglutaryl-[acp] methyl ester. Malonyl-[acp] methyl ester + Malonyl-[acyl-carrier protein] <=> 3-Ketoglutaryl-[acp] methyl ester + CO2 + Acyl-carrier protein (R10115, EC 2.3.1.179, 2.3.1.41). Catalysed by 3-oxoacyl-[acyl-carrier-protein] synthase I: RGUI_0559; 3-oxoacyl-[acyl-carrier-protein] synthase II: RGUI_0323.
3) 3-Ketoglutaryl-[acp] methyl ester => 3-Hydroxyglutaryl-[acp] methyl ester. 3-Ketoglutaryl-[acp] methyl ester + NADPH + H+ <=> 3-Hydroxyglutaryl-[acp] methyl ester + NADP+ (R10116, EC 1.1.1.100). Catalysed by 3-oxoacyl-[acyl-carrier protein] reductase: RGUI_0326, RGUI_0499, RGUI_1145.
4) 3-Hydroxyglutaryl-[acp] methyl ester => Enoylglutaryl-[acp] methyl ester. 3-Hydroxyglutaryl-[acp] methyl ester <=> Enoylglutaryl-[acp] methyl ester + H2O (R10117, EC 4.2.1.59). Catalysed by 3-hydroxyacyl-[acyl-carrier-protein] dehydratase: RGUI_0158.
5) Enoylglutaryl-[acp] methyl ester => Glutaryl-[acp] methyl ester. Enoylglutaryl-[acp] methyl ester + NADPH + H+ <=> Glutaryl-[acp] methyl ester + NADP+ (R10118, EC 1.3.1.10). Catalysed by enoyl-[acyl-carrier protein] reductase I: RGUI_0560, RGUI_1490, RGUI_2002.
6) Glutaryl-[acp] methyl ester => 3-Ketopimeloyl-[acp] methyl ester. Glutaryl-[acp] methyl ester + Malonyl-[acyl-carrier protein] <=> 3-Ketopimeloyl-[acp] methyl ester + CO2 + Acyl-carrier protein (R10119, EC 2.3.1.179, 2.3.1.41). Catalysed by 3-oxoacyl-[acyl-carrier-protein] synthase I: RGUI_0559; 3-oxoacyl-[acyl-carrier-protein] synthase II: RGUI_0323.
7) 3-Ketopimeloyl-[acp] methyl ester => 3-Hydroxypimeloyl-[acp] methyl ester. 3-Ketopimeloyl-[acp] methyl ester + NADPH + H+ <=> 3-Hydroxypimeloyl-[acp] methyl ester + NADP+ (R10120, EC 1.1.1.100). Catalysed by 3-oxoacyl-[acyl-carrier protein] reductase: RGUI_0326, RGUI_0499, RGUI_1145.
8) 3-Hydroxypimeloyl-[acp] methyl ester => Enoylpimeloyl-[acp] methyl ester. 3-Hydroxypimeloyl-[acp] methyl ester <=> Enoylpimeloyl-[acp] methyl ester + H2O (R10121, EC 4.2.1.59). Catalysed by 3-hydroxyacyl-[acyl-carrier-protein] dehydratase: RGUI_0158.
9) Enoylpimeloyl-[acp] methyl ester => Pimeloyl-[acyl-carrier protein] methyl ester. Enoylpimeloyl-[acp] methyl ester + NADPH + H+ <=> Pimeloyl-[acyl-carrier protein] methyl ester + NADP+ (R10122, EC 1.3.1.10). Catalysed by enoyl-[acyl-carrier protein] reductase I: RGUI_0560, RGUI_1490, RGUI_2002.
10) Pimeloyl-[acyl-carrier protein] methyl ester => Pimeloyl-[acyl-carrier protein]. Reaction R09725. No gene is listed for this step.

## Further reactions
- Pimeloyl-[acyl-carrier protein] => 8-Amino-7-oxononanoate. Pimeloyl-[acyl-carrier protein] + L-Alanine <=> 8-Amino-7-oxononanoate + Acyl-carrier protein + CO2 (R10124, EC 2.3.1.47). Catalysed by 8-amino-7-oxononanoate synthase: RGUI_1272.
- Pimeloyl-CoA => 8-Amino-7-oxononanoate. Pimeloyl-CoA + L-Alanine <=> 8-Amino-7-oxononanoate + CoA + CO2 (R03210, EC 2.3.1.47). Catalysed by 8-amino-7-oxononanoate synthase: RGUI_1272.
- Biotin => Biotinyl-5'-AMP. ATP + Biotin <=> Diphosphate + Biotinyl-5'-AMP (R01074, EC 6.3.4.15). Catalysed by BirA family transcriptional regulator, biotin operon repressor / biotin---[acetyl-CoA-carboxylase] ligase: RGUI_0417.
- Biotinyl-5'-AMP => Holo-[carboxylase]. Biotinyl-5'-AMP + Apo-[carboxylase] <=> AMP + Holo-[carboxylase] (R05145, EC 6.3.4.15). Catalysed by BirA family transcriptional regulator, biotin operon repressor / biotin---[acetyl-CoA-carboxylase] ligase: RGUI_0417.
